Organism: Eucalyptus grandis
Source: MapMan bin assignment (PLAZA 5.0)

Genes assigned to this bin (2):
- Eucgr.F01198
- LOC104448475 (PRA1 family protein H)

MapMan bin: Vesicle trafficking > post-Golgi trafficking > vesicle tethering > RAB-GTPase membrane association > RAB-GDI displacement factor (GDF) activities > H-class Rab-GDF protein
Identifier: 22.3.4.4.3.3
Parent bin: Vesicle trafficking > post-Golgi trafficking > vesicle tethering > RAB-GTPase membrane association > RAB-GDI displacement factor (GDF) activities
